L-alanine degradation via transaminase pathway in Camellia sinensis

Class: Amino-acid degradation. Proteins placed by automatic annotation (unreviewed entries).

Sub-pathway: pyruvate from L-alanine
Step 1 of 1: glycine transaminase (EC 2.6.1.4); alanine--glyoxylate transaminase (EC 2.6.1.44). Genes: HYC85_021246 (A0A7J7GH38)
  glycine + 2-oxoglutarate = glyoxylate + L-glutamate [RHEA:14089]
  glyoxylate + L-alanine = glycine + pyruvate [RHEA:24248]

Not placed at a step:
Other members. Genes: AlaAT1 (A0A142I5C3), HYC85_027836 (A0A7J7FTH2), HYC85_015380 (A0A7J7GWI5), HYC85_012595 (A0A7J7HCD6), HYC85_005055 (A0A7J7HYC9), HYC85_000311 (A0A7J7I221), HYC85_001156 (A0A7J7I5U5)
